Organism: Setaria viridis
Source: MapMan bin assignment (PLAZA 5.0)

Genes assigned to this bin (28):
LOC117833476, LOC117835978, LOC117836150, LOC117836761, LOC117838445, LOC117839137, LOC117839167, LOC117839347, LOC117839554, LOC117841525, LOC117842258, LOC117842916, LOC117843198, LOC117847933, LOC117848679, LOC117849652, LOC117851272, LOC117851471, LOC117851865, LOC117851895, LOC117851943, LOC117855247, LOC117855378, LOC117855581, LOC117862752,
LOC117864484, LOC117865046, Sevir.4G117301

MapMan bin: Lipid metabolism > fatty acid biosynthesis > endoplasmic reticulum-localized fatty acid elongase (FAE) system > fatty acid elongation complex > condensing enzyme activities > 3-ketoacyl-CoA synthase (KCS)
Identifier: 5.1.6.1.4.1
Parent bin: Lipid metabolism > fatty acid biosynthesis > endoplasmic reticulum-localized fatty acid elongase (FAE) system > fatty acid elongation complex > condensing enzyme activities
